Polycomb repressive complex - Aethina tumida (small hive beetle)
KEGG pathway atd03083
Organism: Aethina tumida (small hive beetle) (Eukaryotes > Animals > Insects > Coleoptera)
The steps and any description are KEGG's general ones. This genome's genes are matched to them by orthology.
Class: Genetic Information Processing > Chromosome

## Genes
* 109594330: uncharacterized protein LOC109594330 [K03094]
* 109595286: S-phase kinase-associated protein 1 [K03094]
* 109595307: S-phase kinase-associated protein 1 [K03094]
* 109595324: S-phase kinase-associated protein 1 [K03094]
* 109595891: S-phase kinase-associated protein 1-like [K03094]
* 109598512: S-phase kinase-associated protein 1 isoform X2 [K03094]
* 109598534: S-phase kinase-associated protein 1 [K03094]
* 126265051: S-phase kinase-associated protein 1-like [K03094]
* 126265052: S-phase kinase-associated protein 1-like [K03094]
* CkIIbeta (109594429): casein kinase II subunit beta [K03115]
* Max (109595157): Max protein [K04453]
* nej (109596465): CREB-binding protein isoform X1 [K04498; EC 2.3.1.48]
* Dp (109606154): transcription factor Dp-1 [K04683]
* HDAC1 (109599942): histone deacetylase HDAC1 isoform X1 [K06067; EC 3.5.1.98]
* eff (109609097): ubiquitin-conjugating enzyme E2-17 kDa [K06689; EC 2.3.2.23]
* calypso (109599328): ubiquitin carboxyl-terminal hydrolase calypso isoform X1 [K08588; EC 3.4.19.12]
* Pho (109600180): transcription factor YY [K09201]
* FoxK (109609204): forkhead box protein K [K09404]
* sxc (109601600): UDP-N-acetylglucosamine--peptide N-acetylglucosaminyltransferase 110 kDa subunit [K09667; EC 2.4.1.255]
* Kdm2 (109604615): JmjC domain-containing histone demethylation protein 1 isoform X2 [K10276; EC 1.14.11.27]
* Sce (109598220): E3 ubiquitin-protein ligase RING1 [K10695; EC 2.3.2.27]
* Caf1-55 (109603234): histone-binding protein RBBP4 [K10752]
* E(z) (109608998): histone-lysine N-methyltransferase E(z) [K11430; EC 2.1.1.356]
* 109594298: polyhomeotic-like protein 1 [K11456]
* Scm (109605645): polycomb protein SCMH1 [K11461]
* escl (109599636): polycomb protein EED [K11462]
* Su(z)12 (109606099): polycomb protein SUZ12 [K11463]
* RYBP (109595166): YY1-associated factor 2 [K11468]
* Asx (109602013): additional sex combs-like protein [K11471]
* Jarid2 (109599415): protein Jumonji [K11478]
* 109597465: aurora kinase B-like [K11479; EC 2.7.11.1]
* 109597467: aurora kinase B [K11479; EC 2.7.11.1]
* 109598210: aurora kinase B-like [K11479; EC 2.7.11.1]
* 109598224: aurora kinase B isoform X1 [K11479; EC 2.7.11.1]
* Pcl (109607420): metal regulatory transcription factor 2 [K11485]
* l(3)73Ah (109597297): polycomb group RING finger protein 3 [K11488]
* 109604481: chromobox protein 3 [K11586]
* wap (109603654): DDB1- and CUL4-associated factor 7 isoform X1 [K11805]
* Usp7 (109598246): ubiquitin carboxyl-terminal hydrolase 7 isoform X1 [K11838; EC 3.4.19.12]
* Usp16-45 (109597487): ubiquitin carboxyl-terminal hydrolase 16 [K11844; EC 3.4.19.12]
* wds (109605363): COMPASS component SWD3 [K14963]
* Hcf (109608333): host cell factor 1 [K14966]
* jing (109604411): zinc finger protein AEBP2 [K17452]
* 109595667: methyl-CpG-binding domain protein 5 [K23219]
* Sfmbt (109595295): scm-like with four MBT domains protein [K26269]
